A KEGG organism pathway
Organism: Streptomyces caniscabiei (Prokaryotes > Bacteria > Actinomycetota > Streptomyces)
The steps and any description are KEGG's general ones. This genome's genes are matched to them by orthology.

Reaction sequence 1
(1) 5-Phospho-alpha-D-ribose 1-diphosphate <=> 1-(5-Phospho-D-ribosyl)-ATP. 1-(5-Phospho-D-ribosyl)-ATP + Diphosphate <=> ATP + 5-Phospho-alpha-D-ribose 1-diphosphate (R01071, EC 2.4.2.17). Catalysed by ATP phosphoribosyltransferase: hisG (IHE65_37315).
(2) 1-(5-Phospho-D-ribosyl)-ATP => Phosphoribosyl-AMP. 1-(5-Phospho-D-ribosyl)-ATP + H2O <=> Phosphoribosyl-AMP + Diphosphate (R04035, EC 3.6.1.31). Catalysed by phosphoribosyl-ATP pyrophosphohydrolase: IHE65_37310.
(3) Phosphoribosyl-AMP => 5-(5-Phospho-D-ribosylaminoformimino)-1-(5-phosphoribosyl)-imidazole-4-carboxamide. Phosphoribosyl-AMP + H2O <=> 5-(5-Phospho-D-ribosylaminoformimino)-1-(5-phosphoribosyl)-imidazole-4-carboxamide (R04037, EC 3.5.4.19). Catalysed by phosphoribosyl-AMP cyclohydrolase: hisI (IHE65_33585).
(4) 5-(5-Phospho-D-ribosylaminoformimino)-1-(5-phosphoribosyl)-imidazole-4-carboxamide <=> N-(5'-Phospho-D-1'-ribulosylformimino)-5-amino-1-(5''-phospho-D-ribosyl)-4-imidazolecarboxamide (R04640, EC 5.3.1.16). Catalysed by phosphoribosyl isomerase A: priA (IHE65_33565).
(5) N-(5'-Phospho-D-1'-ribulosylformimino)-5-amino-1-(5''-phospho-D-ribosyl)-4-imidazolecarboxamide => D-erythro-1-(Imidazol-4-yl)glycerol 3-phosphate. N-(5'-Phospho-D-1'-ribulosylformimino)-5-amino-1-(5''-phospho-D-ribosyl)-4-imidazolecarboxamide + L-Glutamine <=> D-erythro-1-(Imidazol-4-yl)glycerol 3-phosphate + 1-(5'-Phosphoribosyl)-5-amino-4-imidazolecarboxamide + L-Glutamate (R04558, EC 4.3.2.10). Catalysed by imidazole glycerol-phosphate synthase subunit HisF: hisF (IHE65_33575); imidazole glycerol-phosphate synthase subunit HisH: hisH (IHE65_33560).
(6) D-erythro-1-(Imidazol-4-yl)glycerol 3-phosphate => 3-(Imidazol-4-yl)-2-oxopropyl phosphate. D-erythro-1-(Imidazol-4-yl)glycerol 3-phosphate <=> 3-(Imidazol-4-yl)-2-oxopropyl phosphate + H2O (R03457, EC 4.2.1.19). Catalysed by imidazoleglycerol-phosphate dehydratase: hisB (IHE65_33550).
(7) 3-(Imidazol-4-yl)-2-oxopropyl phosphate <=> L-Histidinol phosphate. L-Histidinol phosphate + 2-Oxoglutarate <=> 3-(Imidazol-4-yl)-2-oxopropyl phosphate + L-Glutamate (R03243, EC 2.6.1.9). Catalysed by histidinol-phosphate aminotransferase: hisC (IHE65_22855), cobC (IHE65_34865), hisC (IHE65_39005), IHE65_33545.
(8) L-Histidinol phosphate => L-Histidinol. L-Histidinol phosphate + H2O <=> L-Histidinol + Orthophosphate (R03013, EC 3.1.3.15). Catalysed by histidinol-phosphatase: hisN (IHE65_14290).
(9) L-Histidinol => L-Histidinal. L-Histidinol + NAD+ <=> L-Histidinal + NADH + H+ (R03012, EC 1.1.1.23). Catalysed by histidinol dehydrogenase: hisD (IHE65_33540).
(10) L-Histidinal => L-Histidine. L-Histidinal + H2O + NAD+ <=> L-Histidine + NADH + H+ (R01163, EC 1.1.1.23). Catalysed by histidinol dehydrogenase: hisD.

Reaction sequence 2 (genes listed for only part of it)
(1) L-Histidine => Urocanate. L-Histidine <=> Urocanate + Ammonia (R01168, EC 4.3.1.3). Catalysed by histidine ammonia-lyase: IHE65_26890, hutH (IHE65_16285).
(2) Urocanate => 4-Imidazolone-5-propanoate. 4-Imidazolone-5-propanoate <=> Urocanate + H2O (R02914, EC 4.2.1.49). Catalysed by urocanate hydratase: IHE65_26935.
(3) 4-Imidazolone-5-propanoate => N-Formimino-L-glutamate. 4-Imidazolone-5-propanoate + H2O <=> N-Formimino-L-glutamate (R02288, EC 3.5.2.7). Catalysed by imidazolonepropionase: hutI (IHE65_26950).
(4) N-Formimino-L-glutamate => N-Formyl-L-glutamate. Reaction R02286. No gene is listed for this step.
(5) N-Formyl-L-glutamate => L-Glutamate. Reaction R00525. No gene is listed for this step.

Reaction sequence 3 (genes listed for only part of it)
(1) L-Glutamate + L-Cysteine => gamma-L-Glutamyl-L-cysteine. ATP + L-Glutamate + L-Cysteine <=> ADP + Orthophosphate + gamma-L-Glutamyl-L-cysteine (R00894, EC 6.3.2.2). Catalysed by glutamate---cysteine ligase: egtA (IHE65_04800).
(2) New starting compound: L-Histidine => Hercynine. L-Histidine + 3 S-Adenosyl-L-methionine + H+ <=> Hercynine + 3 S-Adenosyl-L-homocysteine (R01169, EC 2.1.1.44). Catalysed by L-histidine Nalpha-methyltransferase: egtD (IHE65_04815).
(3) gamma-L-Glutamyl-L-cysteine + Hercynine => gamma-L-Glutamyl-S-(hercyn-2-yl)-L-cysteine S-oxide. Hercynine + gamma-L-Glutamyl-L-cysteine + Oxygen <=> gamma-L-Glutamyl-S-(hercyn-2-yl)-L-cysteine S-oxide + H2O (R11013, EC 1.14.99.50). Catalysed by gamma-glutamyl hercynylcysteine S-oxide synthase: egtB (IHE65_04805).
(4) gamma-L-Glutamyl-S-(hercyn-2-yl)-L-cysteine S-oxide => S-(Hercyn-2-yl)-L-cysteine S-oxide. gamma-L-Glutamyl-S-(hercyn-2-yl)-L-cysteine S-oxide + H2O <=> S-(Hercyn-2-yl)-L-cysteine S-oxide + L-Glutamate (R11021, EC 3.5.1.118). Catalysed by gamma-glutamyl hercynylcysteine S-oxide hydrolase: egtC (IHE65_04810).
(5) S-(Hercyn-2-yl)-L-cysteine S-oxide => Ergothioneine. Reaction R11023. No gene is listed for this step.

Further reactions
* Imidazole-4-acetaldehyde => Imidazole-4-acetate. Imidazole-4-acetaldehyde + NAD+ + H2O <=> Imidazole-4-acetate + NADH + H+ (R04065, EC 1.2.1.3). Catalysed by aldehyde dehydrogenase (NAD+): IHE65_31875, IHE65_35795, IHE65_19125, IHE65_16390, IHE65_00430, IHE65_04100.
* N-Methylhistamine => Methylimidazole acetaldehyde. N-Methylhistamine + H2O + Oxygen <=> Methylimidazole acetaldehyde + Ammonia + Hydrogen peroxide (R04674, EC 1.4.3.4). Catalysed by monoamine oxidase: IHE65_39615.

The pathway described above: Histidine metabolism - Streptomyces caniscabiei
KEGG pathway scae00340
Class: Metabolism > Amino acid metabolism

Modules complete in this genome
* Histidine biosynthesis, PRPP => histidine (M00026)
